Protein biosynthesis > ribosome biogenesis > large ribosomal subunit (LSU) > LSU processome > pre-60S ribosomal subunit nuclear assembly
Eucalyptus grandis, MapMan bin assignment (PLAZA 5.0)

Identifier: 17.1.2.2.1
Parent bin: Protein biosynthesis > ribosome biogenesis > large ribosomal subunit (LSU) > LSU processome
Child terms with annotated genes: Protein biosynthesis > ribosome biogenesis > large ribosomal subunit (LSU) > LSU processome > pre-60S ribosomal subunit nuclear assembly > assembly factor (SSF1) (1); Protein biosynthesis > ribosome biogenesis > large ribosomal subunit (LSU) > LSU processome > pre-60S ribosomal subunit nuclear assembly > PES-BOP1-WDR12 (PeBoW) complex (3); Protein biosynthesis > ribosome biogenesis > large ribosomal subunit (LSU) > LSU processome > pre-60S ribosomal subunit nuclear assembly > ARPF2-ARRS1 assembly complex (2); Protein biosynthesis > ribosome biogenesis > large ribosomal subunit (LSU) > LSU processome > pre-60S ribosomal subunit nuclear assembly > assembly factor (NLE) (1); Protein biosynthesis > ribosome biogenesis > large ribosomal subunit (LSU) > LSU processome > pre-60S ribosomal subunit nuclear assembly > assembly factor (RID3) (1); Protein biosynthesis > ribosome biogenesis > large ribosomal subunit (LSU) > LSU processome > pre-60S ribosomal subunit nuclear assembly > regulatory GTPase (NOG1) (1); Protein biosynthesis > ribosome biogenesis > large ribosomal subunit (LSU) > LSU processome > pre-60S ribosomal subunit nuclear assembly > regulatory GTPase (NUG2) (1); Protein biosynthesis > ribosome biogenesis > large ribosomal subunit (LSU) > LSU processome > pre-60S ribosomal subunit nuclear assembly > assembly factor (NOP4) (1); Protein biosynthesis > ribosome biogenesis > large ribosomal subunit (LSU) > LSU processome > pre-60S ribosomal subunit nuclear assembly > assembly factor (NSA1) (2); Protein biosynthesis > ribosome biogenesis > large ribosomal subunit (LSU) > LSU processome > pre-60S ribosomal subunit nuclear assembly > assembly factor (RPF1) (1); Protein biosynthesis > ribosome biogenesis > large ribosomal subunit (LSU) > LSU processome > pre-60S ribosomal subunit nuclear assembly > assembly factor (EBP2) (2); Protein biosynthesis > ribosome biogenesis > large ribosomal subunit (LSU) > LSU processome > pre-60S ribosomal subunit nuclear assembly > assembly factor (NOP16) (1); Protein biosynthesis > ribosome biogenesis > large ribosomal subunit (LSU) > LSU processome > pre-60S ribosomal subunit nuclear assembly > assembly factor (NOP15) (1); Protein biosynthesis > ribosome biogenesis > large ribosomal subunit (LSU) > LSU processome > pre-60S ribosomal subunit nuclear assembly > assembly factor (SMO4) (1); Protein biosynthesis > ribosome biogenesis > large ribosomal subunit (LSU) > LSU processome > pre-60S ribosomal subunit nuclear assembly > regulatory GTPase (NUG1/NSN1) (1)

Protein biosynthesis > ribosome biogenesis > large ribosomal subunit (LSU) > LSU processome > pre-60S ribosomal subunit nuclear assembly > assembly factor (SSF1) (1):
- LOC104426765 (peter Pan-like protein)

Protein biosynthesis > ribosome biogenesis > large ribosomal subunit (LSU) > LSU processome > pre-60S ribosomal subunit nuclear assembly > PES-BOP1-WDR12 (PeBoW) complex (3):
LOC104419226, LOC104419420, LOC104452586

Protein biosynthesis > ribosome biogenesis > large ribosomal subunit (LSU) > LSU processome > pre-60S ribosomal subunit nuclear assembly > ARPF2-ARRS1 assembly complex (2):
- LOC104438427 (ribosome production factor 2 homolog)
- LOC104444852 (ribosome biogenesis regulatory protein homolog)

Protein biosynthesis > ribosome biogenesis > large ribosomal subunit (LSU) > LSU processome > pre-60S ribosomal subunit nuclear assembly > assembly factor (NLE) (1):
LOC104454620

Protein biosynthesis > ribosome biogenesis > large ribosomal subunit (LSU) > LSU processome > pre-60S ribosomal subunit nuclear assembly > assembly factor (RID3) (1):
- LOC104449318 (protein ROOT INITIATION DEFECTIVE 3)

Protein biosynthesis > ribosome biogenesis > large ribosomal subunit (LSU) > LSU processome > pre-60S ribosomal subunit nuclear assembly > regulatory GTPase (NOG1) (1):
- LOC104450666 (nucleolar GTP-binding protein 1)

Protein biosynthesis > ribosome biogenesis > large ribosomal subunit (LSU) > LSU processome > pre-60S ribosomal subunit nuclear assembly > regulatory GTPase (NUG2) (1):
- LOC104450142 (nuclear/nucleolar GTPase 2)

Protein biosynthesis > ribosome biogenesis > large ribosomal subunit (LSU) > LSU processome > pre-60S ribosomal subunit nuclear assembly > assembly factor (NOP4) (1):
- LOC104418859 (RNA-binding protein 28)

Protein biosynthesis > ribosome biogenesis > large ribosomal subunit (LSU) > LSU processome > pre-60S ribosomal subunit nuclear assembly > assembly factor (NSA1) (2):
LOC104424365 LOC104436615

Protein biosynthesis > ribosome biogenesis > large ribosomal subunit (LSU) > LSU processome > pre-60S ribosomal subunit nuclear assembly > assembly factor (RPF1) (1):
LOC104443294

Protein biosynthesis > ribosome biogenesis > large ribosomal subunit (LSU) > LSU processome > pre-60S ribosomal subunit nuclear assembly > assembly factor (EBP2) (2):
Eucgr.K01460 LOC104444486

Protein biosynthesis > ribosome biogenesis > large ribosomal subunit (LSU) > LSU processome > pre-60S ribosomal subunit nuclear assembly > assembly factor (NOP16) (1):
- LOC104456785 (nucleolar protein 16)

Protein biosynthesis > ribosome biogenesis > large ribosomal subunit (LSU) > LSU processome > pre-60S ribosomal subunit nuclear assembly > assembly factor (NOP15) (1):
LOC104454114

Protein biosynthesis > ribosome biogenesis > large ribosomal subunit (LSU) > LSU processome > pre-60S ribosomal subunit nuclear assembly > assembly factor (SMO4) (1):
LOC104421022

Protein biosynthesis > ribosome biogenesis > large ribosomal subunit (LSU) > LSU processome > pre-60S ribosomal subunit nuclear assembly > regulatory GTPase (NUG1/NSN1) (1):
- LOC104426881 (guanine nucleotide-binding protein-like NSN1)
